One subsystem of AGORA2 Brevibacillus agri BAB 2500, a genome-scale metabolic model of Brevibacillus agri BAB 2500, version 2.01: 181 reactions and 105 genes.

1. Demand for ATP, Cytosolic
   ATP + Water -> ADP + proton + hydrogenphosphate  (cytosol)
   MetaNetX MNXR892

2. DNA replication
   -> DNA replication  (cytosol)
   Genes: (g.25856.CDS.2570) and (g.25856.CDS.5366) and (g.25856.CDS.3648) and (g.25856.CDS.2178) and (g.25856.CDS.4915) and (g.25856.CDS.5356) and (g.25856.CDS.4145) and (g.25856.CDS.919) and (g.25856.CDS.5355) and (g.25856.CDS.5412) and (g.25856.CDS.5153) and (g.25856.CDS.4448) and (g.25856.CDS.543) and (g.25856.CDS.2302) and (g.25856.CDS.4275 or g.25856.CDS.2719) and (g.25856.CDS.5344) and (g.25856.CDS.1600) and (g.25856.CDS.5031 or g.25856.CDS.2238) and (g.25856.CDS.383) and (g.25856.CDS.937) and (g.25856.CDS.2558) and (g.25856.CDS.3874)

3. Protein biosynthesis
   -> Protein biosynthesis  (cytosol)
   Genes: (g.25856.CDS.889) and (g.25856.CDS.1069) and (g.25856.CDS.1423) and (g.25856.CDS.3097 or g.25856.CDS.3203) and (g.25856.CDS.3670) and (g.25856.CDS.1704) and (g.25856.CDS.1803) and (g.25856.CDS.1834) and (g.25856.CDS.1881) and (g.25856.CDS.3498) and (g.25856.CDS.2061) and (g.25856.CDS.1835) and (g.25856.CDS.1194) and (g.25856.CDS.4630) and (g.25856.CDS.1715) and (g.25856.CDS.534 or g.25856.CDS.4385) and (g.25856.CDS.1422) and (g.25856.CDS.1836) and (g.25856.CDS.1432) and (g.25856.CDS.1060) and (g.25856.CDS.1682) and (g.25856.CDS.3302) and (g.25856.CDS.200) and (g.25856.CDS.3833) and (g.25856.CDS.332) and (g.25856.CDS.1403) and (g.25856.CDS.975) and (g.25856.CDS.1679) and (g.25856.CDS.3375) and (g.25856.CDS.1346) and (g.25856.CDS.1505) and (g.25856.CDS.2352) and (g.25856.CDS.3690) and (g.25856.CDS.3083) and (g.25856.CDS.1904) and (g.25856.CDS.1271) and (g.25856.CDS.2082) and (g.25856.CDS.3005 or g.25856.CDS.3364) and (g.25856.CDS.1049) and (g.25856.CDS.3070) and (g.25856.CDS.196) and (g.25856.CDS.1651) and (g.25856.CDS.1825) and (g.25856.CDS.5376) and (g.25856.CDS.4517) and (g.25856.CDS.1397) and (g.25856.CDS.3719 or g.25856.CDS.3712) and (g.25856.CDS.2420) and (g.25856.CDS.1161) and (g.25856.CDS.3333) and (g.25856.CDS.1528) and (g.25856.CDS.1525) and (g.25856.CDS.3389) and (g.25856.CDS.1040) and (g.25856.CDS.5236) and (g.25856.CDS.1111) and (g.25856.CDS.1747) and (g.25856.CDS.4020) and (g.25856.CDS.1527) and (g.25856.CDS.1284) and (g.25856.CDS.3887) and (g.25856.CDS.4947) and (g.25856.CDS.503) and (g.25856.CDS.1958)

4. RNA transcription
   -> RNA transcription  (cytosol)
   Genes: (g.25856.CDS.2249) and (g.25856.CDS.3762 or g.25856.CDS.3595) and (g.25856.CDS.4786) and (g.25856.CDS.295) and (g.25856.CDS.1941) and (g.25856.CDS.4730) and (g.25856.CDS.4346) and (g.25856.CDS.1779) and (g.25856.CDS.4071) and (g.25856.CDS.2903) and (g.25856.CDS.2702) and (g.25856.CDS.1019)

Boundary reactions, cytosol, leaves the system: 4-Hydroxy-benzyl alcohol; 5-deoxyribose; 5-Methylthio-D-ribose; S-Adenosyl-4-methylthio-2-oxobutanoate; Hydroquinone; Sodium; Biotin; 5-Deoxyadenosine; L-homocysteine; teichuronic acid (GlcA + GalNac, 45 repeating unit); [ThiS protein].

Boundary reactions, cytosol, both ways: 4,5-dihydroxy-2,3-pentanedione; Produced biomass; Peptidoglycan polymer (n-1 subunits); Sulfur; Thiocarboxy-[ThiS protein].

Boundary reactions, extracellular space, both ways: 1,2-Diacyl-sn-glycerol (dioctadecanoyl, n-C18:0); meso-2,6-Diaminoheptanedioate; 2-Hydroxyphenylacetate; 3-methyl-2-oxopentanoate; 4-Aminobenzoate; 4-hydroxybenzoate; 5-Fluorouracil; 7-Aminoclonazepam; L-kynurenine; Acetaldehyde; N-acetyl-D-glucosamine; Adenosine; Adenosylcobalamin; 2-Oxoglutarate; D-alanine; L-alanine; L-alanyl-L-aspartate; L-alanyl-L-glutamine; L-alanyl-L-glutamate; L-alanylglycine; L-alanyl-L-histidine; L-alanyl-L-leucine; L-alanyl-L-threonine; 7-Amino Nitrozepam; L-arabinose; Arbutin; L-arginine; Arsenobetaine; arsenite; arsenate; L-aspartate; (R)-3-hydroxybutyrate; Biotin; Butyrate; calcium(2+); Cob(I)alamin; Cob(II)alamin; Cadmium; cellobiose; L-cysteinylglycine; Chloramphenicol; Choline; Choline sulfate; Citrate; Chloride; Carbon dioxide; Co2+; L-Carnitine; crotonobetaine; Cu2+; Cytidine; Clonazepam; 2-deoxyadenosine; Deoxycytidine; Gemcitabine; 2,2-Difluorodeoxyuridine; Deoxyguanosine; 5,6-Dihydro-5-fluorouracil; Deoxyinosine; 2-deoxy-D-ribose; Deoxyuridine; Ethanolamine; Ethanol; Fe3+; Folate; D-Fructose; Fumarate; galactitol; D-Glucosamine; gamma-butyrobetaine; glycolaldehyde; D-glucose; D-gluconate; L-glutamine; L-glutamate; Glycine; Glycyl-L-asparagine; Glycyl-L-aspartate; glycine betaine; Glycerol; Glycerol 3-phosphate; Gly-Cys; Glycyl-L-glutamine; Glycyl-L-glutamate; Glycylleucine; Glycyl-L-methionine; Glycylphenylalanine; Glycylproline; Glycyl-L-tyrosine; Guanine; proton; Water; Hg2+; L-histidine; Hypoxanthine; L-isoleucine; Inosine; potassium; D-lactate; L-lactate; L-leucine; L-lysine; L-malate; Maltose; Maltohexaose; maltotriose; D-Mannose; methanol; D-Methionine; L-methionine; L-methionyl-L-alanine; L-Methionine Sulfoxide; magnesium; Mn2+; D-Mannitol; Molybdate; Menaquinone 8; Sodium; Nicotinate; Nitrosochloramphenicol; Ammonium; Nitrazepam, Benzalin, Neozepam; O2; Ornithine; oxalate(2-); phenylacetate; Lead; L-phenylalanine; Protoheme; hydrogenphosphate; Pimelate; (R)-Pantothenate; Propionate; Diphosphate; L-proline; Putrescine; Pyridoxamine; Pyridoxal; Pyridoxine; R406; R788 (Fostamatinib); D-ribose; Riboflavin; Salicin; D-glucitol; D-serine; L-serine; Siroheme; sulfate; Spermidine.

Boundary reactions, extracellular space, both ways: Succinate; Sucrose; Thiamin; Thymidine; Trehalose; thiosulfate(2-); uracil; Uridine; L-valine; Xanthine; Zinc.

Genes: g.25856.CDS.2570, g.25856.CDS.5366, g.25856.CDS.3648, g.25856.CDS.2178, g.25856.CDS.4915, g.25856.CDS.5356, g.25856.CDS.4145, g.25856.CDS.919, g.25856.CDS.5355, g.25856.CDS.5412, g.25856.CDS.5153, g.25856.CDS.4448, g.25856.CDS.543, g.25856.CDS.2302, g.25856.CDS.4275, g.25856.CDS.2719, g.25856.CDS.5344, g.25856.CDS.1600, g.25856.CDS.5031, g.25856.CDS.2238, g.25856.CDS.383, g.25856.CDS.937, g.25856.CDS.2558, g.25856.CDS.3874, g.25856.CDS.889, g.25856.CDS.1069, g.25856.CDS.1423, g.25856.CDS.3097, g.25856.CDS.3203, g.25856.CDS.3670, g.25856.CDS.1704, g.25856.CDS.1803, g.25856.CDS.1834, g.25856.CDS.1881, g.25856.CDS.3498, g.25856.CDS.2061, g.25856.CDS.1835, g.25856.CDS.1194, g.25856.CDS.4630, g.25856.CDS.1715, g.25856.CDS.534, g.25856.CDS.4385, g.25856.CDS.1422, g.25856.CDS.1836, g.25856.CDS.1432, g.25856.CDS.1060, g.25856.CDS.1682, g.25856.CDS.3302, g.25856.CDS.200, g.25856.CDS.3833, g.25856.CDS.332, g.25856.CDS.1403, g.25856.CDS.975, g.25856.CDS.1679, g.25856.CDS.3375, g.25856.CDS.1346, g.25856.CDS.1505, g.25856.CDS.2352, g.25856.CDS.3690, g.25856.CDS.3083, g.25856.CDS.1904, g.25856.CDS.1271, g.25856.CDS.2082, g.25856.CDS.3005, g.25856.CDS.3364, g.25856.CDS.1049, g.25856.CDS.3070, g.25856.CDS.196, g.25856.CDS.1651, g.25856.CDS.1825, g.25856.CDS.5376, g.25856.CDS.4517, g.25856.CDS.1397, g.25856.CDS.3719, g.25856.CDS.3712, g.25856.CDS.2420, g.25856.CDS.1161, g.25856.CDS.3333, g.25856.CDS.1528, g.25856.CDS.1525, g.25856.CDS.3389, g.25856.CDS.1040, g.25856.CDS.5236, g.25856.CDS.1111, g.25856.CDS.1747, g.25856.CDS.4020, g.25856.CDS.1527, g.25856.CDS.1284, g.25856.CDS.3887, g.25856.CDS.4947, g.25856.CDS.503, g.25856.CDS.1958, g.25856.CDS.2249, g.25856.CDS.3762, g.25856.CDS.3595, g.25856.CDS.4786, g.25856.CDS.295, g.25856.CDS.1941, g.25856.CDS.4730, g.25856.CDS.4346, g.25856.CDS.1779, g.25856.CDS.4071, g.25856.CDS.2903, g.25856.CDS.2702, g.25856.CDS.1019

Subsystem: Exchange/demand reaction